Lysine metabolism in Pseudophaeobacter arcticus DSM 23566
Subsystem of EMBL GEMs Pseudophaeobacter arcticus DSM 23566, a genome-scale metabolic model of Pseudophaeobacter arcticus DSM 23566. It holds 16 reactions and 8 genes.
The model file names no subsystems; reactions are grouped by the subsystem or pathway that their identifiers have in BiGG, VMH, KEGG or MetaCyc, so a group may be only a fragment of its pathway.

1. Lysine oxygenase, EC 1.13.12.2
   L-Lysine + O2 => CO2 + H+ + H2O + 5-Aminopentanamide  (cytosol)

2. APENTAMAH, EC 3.5.1.30
   H2O + 5-Aminopentanamide => 5-Aminopentanoate + Ammonia  (cytosol)

3. 5-aminopentanoate:2-oxoglutarate aminotransferase, EC 2.6.1.48
   2-Oxoglutarate + 5-Aminopentanoate <=> L-Glutamate + 5-Oxopentanoate  (cytosol)

4. 2 aminoadipate transaminase, EC 2.6.1.39
   L-Glutamate + 2 Oxoadipate <=> 2-Oxoglutarate + L 2 Aminoadipate  (cytosol)

5. D Lysine2 oxoglutarate aminotransferase
   2-Oxoglutarate + D-Lysine <=> D-Glutamate + 6-Amino-2-oxohexanoate  (cytosol)

6. PPD2CSPp spontaneous cyclization reaction
   6-Amino-2-oxohexanoate <=> H2O + Delta1-Piperideine-2-carboxylate  (cytosol)

7. L PipecolateNADP 2 oxidoreductase, EC 1.5.1.21
   H+ + NADPH + Delta1-Piperideine-2-carboxylate => NADP+ + L-Pipecolate  (cytosol)

8. L Pipecolateoxygen 1 6 oxidoreductase, EC 1.5.3.7
   O2 + L-Pipecolate => H+ + Hydrogen peroxide + 2,3,4,5-Tetrahydropyridine-2-carboxylate  (cytosol)
   Genes: WP_036785326.1

9. AAPSAS, EC 1.2.1.31, 1.4.1.18
   H+ + H2O + 2,3,4,5-Tetrahydropyridine-2-carboxylate <=> L 2 Aminoadipate 6 semialdehyde  (cytosol)

10. L-aminoadipate-semialdehyde dehydrogenase (NADH), EC 1.2.1.31
   H2O + NAD+ + L 2 Aminoadipate 6 semialdehyde => 2 H+ + NADH + L 2 Aminoadipate  (cytosol)

11. Glutarate-semialdehyde:NAD+ oxidoreductase, EC 1.2.1.20
   H2O + NAD+ + 5-Oxopentanoate => 2 H+ + NADH + Glutarate  (cytosol)
   Genes: WP_027239253.1 or WP_027241421.1 or WP_027241825.1

12. Glutaryl-CoA synthetase, EC 6.2.1.6
   ATP + CoA + Glutarate => ADP + Phosphate + Glutaryl-CoA  (cytosol)
   Genes: WP_027241512.1

13. Glutaryl-CoA dehydrogenase (citosol), EC 1.3.99.7
   FAD + H+ + Glutaryl-CoA => Crotonoyl-CoA + CO2 + FADH2  (cytosol)
   Genes: WP_027240330.1

14. Lysine racemase, EC 5.1.1.9
   L-Lysine <=> D-Lysine  (cytosol)

15. 2 Oxoadipatelipoamde 2 oxidoreductase decarboxylating and acceptor succinylating, EC 1.2.4.2
   H+ + 2 Oxoadipate + Lipoamide => CO2 + S-Glutaryldihydrolipoamide  (cytosol)
   Genes: WP_027241514.1

16. Glutaryl CoAdihydrolipoamide S succinyltransferase, EC 2.3.1.61
   CoA + S-Glutaryldihydrolipoamide => Dihydrolipoamide + Glutaryl-CoA  (cytosol)
   Genes: WP_027241513.1

Genes: WP_027241512.1, WP_027241513.1, WP_027240330.1, WP_036785326.1, WP_027241514.1, WP_027239253.1, WP_027241421.1, WP_027241825.1